Reactions with no subsystem in Bacteroides xylanisolvens ERR2221139
Subsystem of AGORA2 Bacteroides xylanisolvens ERR2221139, a genome-scale metabolic model of Bacteroides xylanisolvens ERR2221139, version 2.01. It holds 11 reactions and 4 genes.

- ADP [cytosol] + 4 H+ [periplasm] + phosphate [cytosol] → ATP [cytosol] + H2O [cytosol] + 3 H+ [cytosol]. ATP synthase (four protons for one ATP), periplasmatic, no gene assigned.
- 2 H+ [cytosol] + 0.5 O2 [cytosol] + Ubiquinol-8 [cytosol] → H2O [cytosol] + 2 H+ [periplasm] + Ubiquinone-8 [cytosol]. cytochrome oxidase bd (ubiquinol-8: 2 protons), periplasmatic, no gene assigned.
- Reduced ferredoxin → Oxidized ferredoxin + Hydrogen in the cytosol. hydrogen:ferredoxin oxidoreductase (EC 1.12.7.2), no gene assigned.
- Hydrogen [cytosol] + 2 H+ [cytosol] + Ubiquinone-8 [cytosol] → 2 H+ [periplasm] + Ubiquinol-8 [cytosol]. hydrogenase (ubiquinone-8: 2 protons), periplasmatic, no gene assigned.
- H+ + NADH + Ubiquinone-8 → NAD+ + Ubiquinol-8 in the cytosol. NADH dehydrogenase (ubiquinone-8 ) (EC 1.6.5.3), encoded by ERR2221139.contigs.RAST.CDS.1858 or ERR2221139.contigs.RAST.CDS.2549.
- 4.5 H+ [cytosol] + NADH [cytosol] + Ubiquinone-8 [cytosol] → 3.5 H+ [periplasm] + NAD+ [cytosol] + Ubiquinol-8 [cytosol]. NADH dehydrogenase (ubiquinone-8 & 3.5 protons), periplasmatic, no gene assigned.
- 2-Demethylmenaquinone 8 + H+ + NADH → 2-Demethylmenaquinol 8 + NAD+ in the cytosol. NADH dehydrogenase (demethylmenaquinone-8 & 0 protons) (EC 1.6.5.3), encoded by ERR2221139.contigs.RAST.CDS.2549 or ERR2221139.contigs.RAST.CDS.1858.
- 6 Ferricytochrome c + 2 H2O + Ammonium ⇌ 6 Ferrocytochrome C + 8 H+ + Nitrite in the cytosol. Cytochrome c nitrite reductase (EC 1.7.2.2), encoded by ERR2221139.contigs.RAST.CDS.2690 or ERR2221139.contigs.RAST.CDS.2732.
- 2 H+ [cytosol] + Menaquinol 8 [cytosol] + 0.5 O2 [cytosol] → H2O [cytosol] + 2 H+ [periplasm] + Menaquinone 8 [cytosol]. cytochrome oxidase bd (menaquinol-8: 2 protons), periplasmatic, no gene assigned.
- H+ + Menaquinone 8 + NADH → Menaquinol 8 + NAD+ in the cytosol. NADH dehydrogenase (menaquinone-8 & 0 protons) (EC 1.6.5.3), encoded by ERR2221139.contigs.RAST.CDS.2549 or ERR2221139.contigs.RAST.CDS.1858.
- 0.0030965 10-Formyltetrahydrofolate + 0.0030965 2-Demethylmenaquinone 8 + 0.0030965 5-Methyltetrahydrofolate + 0.0030965 acyl carrier protein + 0.025011 Peptidoglycan polymer (n subunits) + 0.0030965 Adenosylcobalamin + 0.42793 L-alanine + 0.0030965 S-Adenosyl-L-methionine + 0.2467 L-arginine + 0.20083 L-asparagine + 0.20083 L-aspartate + 40.1102 ATP + 0.0030965 calcium(2+) + 0.0030965 Chloride + 0.010648 cardiolipin (tetraoctadecanoyl, n-C18:0) + 0.010648 cardiolipin (14-methyl-hexadecanoyl, anteiso-C17) + 0.010648 cardiolipin (15-methyl-hexadecanoyl, iso-C17) + 0.0030965 CoA + 0.0030965 Co2+ + 0.025011 core oligosaccharide lipid A + 0.084104 CTP + 0.0030965 Cu2+ + 0.076147 L-cysteine + 0.018552 dATP + 0.013492 dCTP + 0.013492 dGTP + DNA replication + 0.02504 dTDP-L-rhamnose + 0.018552 dTTP + 0.0030965 FAD + 0.0030965 Fe2+ + 0.0030965 Fe3+ + 0.21909 L-glutamine + 0.21909 L-glutamate + 0.50987 Glycine + 0.0030965 Reduced glutathione + 0.13541 GTP + 35.5403 H2O + 0.079264 L-histidine + 0.2418 L-isoleucine + 0.0030965 potassium + 0.02504 KDO(2)-lipid IV(A) with laurate + 0.37539 L-leucine + 0.28544 L-lysine + 0.1278 L-methionine + 0.0030965 magnesium + 0.0030965 Mn2+ + 0.0030965 Menaquinone 8 + 0.0030965 NAD+ + 0.0030965 NADP+ + 0.010648 phosphatidylethanolamine (dioctadecanoyl, n-C18:0) + 0.010648 Phosphatidylethanolamine (14-methyl-hexadecanoyl, anteiso-C17) + 0.010648 Phosphatidylethanolamine (15-methyl-hexadecanoyl, iso-C17) + 0.010648 Phosphatidylglycerol (dioctadecanoyl, n-C18:0) + 0.010648 Phosphatidylglycerol (14-methyl-hexadecanoyl, anteiso-C17) + 0.010648 Phosphatidylglycerol (15-methyl-hexadecanoyl, iso-C17) + 0.15452 L-phenylalanine + 0.0030965 Protoheme + 0.18435 L-proline + Protein biosynthesis + 0.0030965 Putrescine + 0.0030965 Pyridoxal 5-phosphate + 0.0030965 Ubiquinone-8 + 0.0030965 Riboflavin + RNA transcription + 0.17946 L-serine + 0.0030965 Siroheme + 0.0030965 sulfate + 0.0030965 Spermidine + 0.0030965 5,6,7,8-Tetrahydrofolate + 0.0030965 Thiamine diphosphate + 0.21107 L-threonine + 0.047202 L-tryptophan + 0.12068 L-tyrosine + 0.025011 Undecaprenyl diphosphate + 0.090832 UTP + 0.35223 L-valine + 0.0030965 Zinc → 0.025011 Peptidoglycan polymer (n-1 subunits) + 40 ADP + 0.0030965 apoprotein + Produced biomass + 0.0030965 Cobinamide + 0.0030965 5,6-Dimethylbenzimidazole + 40 H+ + 39.9969 phosphate + 0.48461 Diphosphate in the cytosol. bio1, no gene assigned.